Lipid IV(A) biosynthesis in Lupinus angustifolius

Class: Glycolipid biosynthesis. Proteins placed by automatic annotation (unreviewed entries).

Sub-pathway: lipid IV(A) from (3R)-3-hydroxytetradecanoyl-[acyl-carrier-protein] and UDP-N-acetyl-alpha-D-glucosamine
Step 2 of 6: UDP-3-O-acyl-N-acetylglucosamine deacetylase (EC 3.5.1.108). Genes: TanjilG_29212 (A0A1J7GVJ7)
  a UDP-3-O-[(3R)-3-hydroxyacyl]-N-acetyl-alpha-D-glucosamine + H2O = a UDP-3-O-[(3R)-3-hydroxyacyl]-alpha-D-glucosamine + acetate [RHEA:67816]

Not placed at a step:
Other members. Genes: TanjilG_09085 (A0A394DFX4)
